MapMan bin: Cell wall organisation > hemicellulose > xylan > biosynthesis
Species: Oryza brachyantha
Database: MapMan bin assignment (PLAZA 5.0)
Identifier: 21.2.2.1
Parent bin: Cell wall organisation > hemicellulose > xylan
Child terms with annotated genes: Cell wall organisation > hemicellulose > xylan > biosynthesis > galacturonosyltransferase (6); Cell wall organisation > hemicellulose > xylan > biosynthesis > glucuronosyltransferase activities (3); Cell wall organisation > hemicellulose > xylan > biosynthesis > xylosyltransferase activities (18); Cell wall organisation > hemicellulose > xylan > biosynthesis > xylan alpha-1,3-arabinosyltransferase (1)

Cell wall organisation > hemicellulose > xylan > biosynthesis > galacturonosyltransferase (6):
OB03G24140, OB02G38890, OB07G29800, OB03G36790, OB03G27620, OB04G26690

Cell wall organisation > hemicellulose > xylan > biosynthesis > glucuronosyltransferase activities (3):
- LOC102718599 (UDP-glucuronate:xylan alpha-glucuronosyltransferase 1-like)
- OB03G16270
- OB05G25060

Cell wall organisation > hemicellulose > xylan > biosynthesis > xylosyltransferase activities (18):
- OB10G14090
- OB02G26230
- LOC102706067 (beta-1,2-xylosyltransferease XAX1)
- LOC102716675 (probable glucuronosyltransferase Os04g0398600)
- OB10G13110
- LOC102722264 (probable glucuronosyltransferase Os01g0157700)
- LOC102708143 (probable glucuronosyltransferase Os04g0103100)
- LOC102712677 (probable glucuronosyltransferase Os01g0926700)
- OB07G32900
- LOC102705568 (beta-1,2-xylosyltransferease XAX1-like)
- OB04G34540
- OB01G51450
- LOC102704465 (probable beta-1,4-xylosyltransferase IRX9L)
- OB01G51480
- LOC102717250 (probable beta-1,4-xylosyltransferase GT43E)
- OB06G33070
- OB03G23290
- LOC102716602 (beta-1,2-xylosyltransferease XAX1-like)

Cell wall organisation > hemicellulose > xylan > biosynthesis > xylan alpha-1,3-arabinosyltransferase (1):
LOC102719021
